EMBL GEMs Thermoanaerobacter cellulolyticus NA10: Exchange and demand reactions
Organism: Thermoanaerobacter cellulolyticus NA10
132 reactions.

Boundary reactions, extracellular space, both ways: D-Glucose; H2O; H+; L-Leucine; 3-Methylbutanoic acid; L-alanine-D-glutamate-meso-2,6-diaminoheptanedioate; 4-Hydroxybenzoate; L-Alanine; Chloride; L-alanine-D-glutamate-meso-2,6-diaminoheptanedioate-D-alanine; Dextrin; L-Arabinose; 4-Aminobutanoate; Acetaldehyde; Acetate; Phosphate; Riboflavin; Ammonium; Adenine; L-Malate; D-Alanyl-D-alanine; L-Asparagine; D-Alanine; L-Threonine; Allantoin; Cys-Gly; Maltose; Maltotriose; Starch n=1200 repeat units (300 repeat units amylose, 900 repeat units amylopectin, corresponds to potatoe starch); Amylose (n=300 repeat units, alpha-1,4-glc); N-Acetyl-D-glucosamine(anhydrous)N-Acetylmuramic acid; D Arabinose; Fe3+; L-Lysine; Ornithine; Potassium; Cellobiose; Methanol; Alpha Methyl D glucoside; Beta Methylglucoside; Butyrate (n-C4:0); Benzoate; Calcium; 1,5-Diaminopentane; Cellulose (n=4 repeating units); Citrate; Magnesium; Mn2+; Co2+; Zinc; Succinate; Formate; Oxalate; CO2; Cu2+; O2; Decanoate (n-C10:0); Deoxycytidine; 2-Dehydro-3-deoxy-D-gluconate; Celluose (n=500 repeating units, beta-1,4 glc); Tetradecanoate (n-C14:0); Ethanol; H2; Fe2+; D-Fructose; Sn-Glycero-3-phosphoethanolamine; Glycerophosphoglycerol; D-Galactose; Galactitol; D-Glucuronate; Beta-1,3/1,4-glucan (Barley, n=1500, Glc beta1->3,4 Glc); Beta-1,3/1,4-glucan (Barley, n=6, Glc beta1->3,4 Glc); Beta-1,3/1,4-glucan (Barley, n=4, Glc beta1->3,4 Glc); Glycolate; Glycogen (n=1500 repeat units) (glc alpha 1,4/6 glc); Glycerol; 4-Amino-4-deoxy-L-arabinose modified core oligosaccharide lipid A (G. metallireducens, variant 1); Guanine; Hydrogen sulfide; 4-Hydroxyphenylacetate; Hypoxanthine; L-Isoleucine; Lactose; Laminaribiose; Maltotetraose; D-Mannose 6-phosphate; Mannotetraose; Two linked disacharide pentapeptide murein units (uncrosslinked, middle of chain); Two disacharide linked murein units, pentapeptide crosslinked tetrapeptide (A2pm->D-ala) (middle of chain); Two disacharide linked murein units, pentapeptide corsslinked tripeptide (A2pm->A2pm) (middle of chain); Three linked disacharide pentapeptide murein units (uncrosslinked, middle of chain); Three disacharide linked murein units (pentapeptide crosslinked tetrapeptide (A2pm->D-ala) tetrapeptide corsslinked tetrapeptide (A2pm->D-ala)) (middle of chain); Two disacharide linked murein units, tetrapeptide corsslinked tetrapeptide (A2pm->D-ala) (middle of chain); Three disacharide linked murein units (tetrapeptide crosslinked tetrapeptide (A2pm->D-ala) & tetrapeptide corsslinked tetrapeptide (A2pm->D-ala)) (middle of chain); Two linked disacharide pentapeptide and tetrapeptide murein units (uncrosslinked, middle of chain); Two linked disacharide tetrapeptide murein units (uncrosslinked, middle of chain); Two linked disacharide tetrapeptide and tripeptide murein units (uncrosslinked, middle of chain); Two linked disacharide pentapeptide and tripeptide murein units (uncrosslinked, middle of chain); Melibiose; Molybdate; Undecaprenyl-diphospho-N-acetylmuramoyl-(N-acetylglucosamine)-L-ala-D-glu-meso-2,6-diaminopimeloyl-D-ala-D-ala; Undecaprenyl diphosphate; Nicotinate; Nitrite; Nitrate; Undecaprenyl diphosphate galactose-rhamnose-mannose-abequose-acetyl; Octanoate (n-C8:0); Phenylacetic acid; Propionate (n-C3:0); Putrescine; Pullulan (n=1200 repeat units, alpha-1,4 and alph-1,6 bounds); Pyruvate; Sulfate; L-Valine; Raffinose; Spermidine; D-Sorbitol; Sulfur; Toluene; Trehalose; Tetradecenoate (n-C14:1); Undecaprenyl phosphate; Uracil; Xylan (12 backbone units, 3 glcur side chain); Xylan (4 backbone units, 1 glcur side chain); Xylan (8 backbone units, 2 glcur side chain); Xylotriose; Xylobiose.
Boundary reactions, cytosol, leaves the system: 2-Octaprenyl-6-hydroxyphenol; 4-Hydroxy-benzyl alcohol; 5'-deoxyribose; Bis-molybdopterin guanine dinucleotide.